Pathway: Pentose phosphate pathway - Bacillus amyloliquefaciens XH7
KEGG pathway bxh00030
Organism: Bacillus amyloliquefaciens XH7 (Prokaryotes > Bacteria > Bacilli > Bacillus)
Projected from a reference pathway through KEGG orthologs, so not all of it need apply to this organism.
Class: Metabolism > Carbohydrate metabolism

The pentose phosphate pathway is a process of glucose turnover that produces NADPH as reducing equivalents and pentoses as essential parts of nucleotides. There are two different phases in the pathway. One is irreversible oxidative phase in which glucose-6P is converted to ribulose-5P by oxidative decarboxylation, and NADPH is generated. The other is reversible non-oxidative phase in which phosphorylated sugars are interconverted to generate xylulose-5P, ribulose-5P, and ribose-5P. Phosphoribosyl pyrophosphate (PRPP) formed from ribose-5P is an activated compound used in the biosynthesis of histidine and purine/pyrimidine nucleotides. This pathway map also shows the Entner-Doudoroff pathway where 6-P-gluconate is dehydrated and then cleaved into pyruvate and glyceraldehyde-3P.

Pentose phosphate pathway (Pentose phosphate cycle) (module M00004, complete in this genome)
Step 1: beta-D-Glucose 6-phosphate => D-Glucono-1,5-lactone 6-phosphate. beta-D-Glucose 6-phosphate + NADP+ <=> D-Glucono-1,5-lactone 6-phosphate + NADPH + H+ (R02736, EC 1.1.1.363, 1.1.1.49). Catalysed by glucose-6-phosphate 1-dehydrogenase: zwf (BAXH7_02495). Alternatively: beta-D-Glucose 6-phosphate + NAD+ <=> D-Glucono-1,5-lactone 6-phosphate + NADH + H+ (R10907, EC 1.1.1.363). Catalysed by glucose-6-phosphate 1-dehydrogenase: zwf.
Step 2: D-Glucono-1,5-lactone 6-phosphate => 6-Phospho-D-gluconate. D-Glucono-1,5-lactone 6-phosphate + H2O <=> 6-Phospho-D-gluconate (R02035, EC 3.1.1.31). Catalysed by 6-phosphogluconolactonase: ykgB (BAXH7_02172).
Step 3: 6-Phospho-D-gluconate => D-Ribulose 5-phosphate. 6-Phospho-D-gluconate + NADP+ <=> D-Ribulose 5-phosphate + CO2 + NADPH + H+ (R01528, EC 1.1.1.44). Catalysed by 6-phosphogluconate dehydrogenase: yqjI (BAXH7_02497). Alternatively: 6-Phospho-D-gluconate + NAD+ <=> D-Ribulose 5-phosphate + CO2 + NADH + H+ (R10221, EC 1.1.1.343). Catalysed by 6-phosphogluconate dehydrogenase: yqjI.
Step 4: D-Ribulose 5-phosphate <=> D-Xylulose 5-phosphate (R01529, EC 5.1.3.1). Catalysed by ribulose-phosphate 3-epimerase: rpe (BAXH7_01882).
Step 5: From the product of step 3: D-Ribulose 5-phosphate <=> D-Ribose 5-phosphate. D-Ribose 5-phosphate <=> D-Ribulose 5-phosphate (R01056, EC 5.3.1.6). Catalysed by ribose 5-phosphate isomerase B: ywlF (BAXH7_03828).
Step 6: D-Ribose 5-phosphate + D-Xylulose 5-phosphate <=> Sedoheptulose 7-phosphate + D-Glyceraldehyde 3-phosphate. Sedoheptulose 7-phosphate + D-Glyceraldehyde 3-phosphate <=> D-Ribose 5-phosphate + D-Xylulose 5-phosphate (R01641, EC 2.2.1.1). Catalysed by transketolase: tkt (BAXH7_01661).
Step 7: Sedoheptulose 7-phosphate + D-Glyceraldehyde 3-phosphate <=> D-Erythrose 4-phosphate + D-Fructose 6-phosphate (R08575, EC 2.2.1.2). Catalysed by transaldolase: tal (BAXH7_03849).
Step 8: D-Erythrose 4-phosphate + D-Xylulose 5-phosphate <=> D-Fructose 6-phosphate + D-Glyceraldehyde 3-phosphate. D-Fructose 6-phosphate + D-Glyceraldehyde 3-phosphate <=> D-Erythrose 4-phosphate + D-Xylulose 5-phosphate (R01067, EC 2.2.1.1). Catalysed by transketolase: tkt.
Step 9: D-Fructose 6-phosphate <=> alpha-D-Glucose 6-phosphate. alpha-D-Glucose 6-phosphate <=> D-Fructose 6-phosphate (R13199, EC 5.3.1.9). Catalysed by glucose-6-phosphate isomerase: pgi (BAXH7_03183).
Step 10: alpha-D-Glucose 6-phosphate <=> beta-D-Glucose 6-phosphate (R02739, EC 5.3.1.9). Catalysed by glucose-6-phosphate isomerase: pgi.

Formaldehyde assimilation, ribulose monophosphate pathway (module M00345, complete in this genome)
Step 1: D-Ribulose 5-phosphate + Formaldehyde <=> D-arabino-Hex-3-ulose 6-phosphate (R05338, EC 4.1.2.43). Catalysed by 3-hexulose-6-phosphate synthase: hxlA (BAXH7_00321).
Step 2: D-arabino-Hex-3-ulose 6-phosphate <=> D-Fructose 6-phosphate (R05339, EC 5.3.1.27). Catalysed by 6-phospho-3-hexuloisomerase: hxlB (BAXH7_00320).
Step 3: D-Fructose 6-phosphate => D-Fructose 1,6-bisphosphate. ATP + D-Fructose 6-phosphate <=> ADP + D-Fructose 1,6-bisphosphate (R00756, EC 2.7.1.11). Catalysed by 6-phosphofructokinase 1: pfkA (BAXH7_02935).
Step 4: D-Fructose 1,6-bisphosphate <=> D-Glyceraldehyde 3-phosphate. D-Fructose 1,6-bisphosphate <=> Glycerone phosphate + D-Glyceraldehyde 3-phosphate (R01068, EC 4.1.2.13). Catalysed by fructose-bisphosphate aldolase, class II: fbaA (BAXH7_03850).

Further reactions
  D-Ribose 5-phosphate <=> 5-Phospho-alpha-D-ribose 1-diphosphate. ATP + D-Ribose 5-phosphate <=> AMP + 5-Phospho-alpha-D-ribose 1-diphosphate (R01049, EC 2.7.6.1). Catalysed by ribose-phosphate pyrophosphokinase: prs (BAXH7_00056).
  D-Fructose 1,6-bisphosphate => D-Fructose 6-phosphate. D-Fructose 1,6-bisphosphate + H2O <=> D-Fructose 6-phosphate + Orthophosphate (R00762, EC 3.1.3.11). Catalysed by fructose-1,6-bisphosphatase II: glpX (BAXH7_03847); fructose-1,6-bisphosphatase III: fbp (BAXH7_04136).
  alpha-D-Glucose 6-phosphate <=> beta-D-Fructose 6-phosphate (R02740, EC 5.3.1.9). Catalysed by glucose-6-phosphate isomerase: pgi.
  D-Gluconic acid => 6-Phospho-D-gluconate. ATP + D-Gluconic acid <=> ADP + 6-Phospho-D-gluconate (R01737, EC 2.7.1.12). Catalysed by gluconokinase: gntK (BAXH7_03543).
  D-Gluconic acid <=> 2-Keto-D-gluconic acid. D-Gluconic acid + NADP+ <=> 2-Keto-D-gluconic acid + NADPH + H+ (R01739, EC 1.1.1.215). Catalysed by glyoxylate/hydroxypyruvate/2-ketogluconate reductase: yvcT (BAXH7_03597).
  D-Ribose <=> D-Ribose 5-phosphate. ATP + D-Ribose <=> ADP + D-Ribose 5-phosphate (R01051, EC 2.7.1.15). Catalysed by ribokinase: rbsK (BAXH7_03722).
  alpha-D-Ribose 1-phosphate <=> D-Ribose 5-phosphate (R01057, EC 5.4.2.2, 5.4.2.7). Catalysed by phosphoglucomutase: yhxB (BAXH7_00907); phosphopentomutase: BAXH7_02455.
  beta-D-Glucose <=> D-Glucono-1,5-lactone. beta-D-Glucose + NAD+ <=> D-Glucono-1,5-lactone + NADH + H+ (R01520, EC 1.1.1.47). Catalysed by glucose 1-dehydrogenase: ycdF (BAXH7_00268), gdh (BAXH7_00379).
  beta-D-Glucose <=> D-Glucono-1,5-lactone. beta-D-Glucose + NADP+ <=> D-Glucono-1,5-lactone + NADPH + H+ (R01521, EC 1.1.1.47). Catalysed by glucose 1-dehydrogenase: ycdF, gdh.
  2-Deoxy-D-ribose 1-phosphate <=> 2-Deoxy-D-ribose 5-phosphate (R02749, EC 5.4.2.7). Catalysed by phosphopentomutase: BAXH7_02455.
  2-Deoxy-D-ribose 5-phosphate <=> D-Glyceraldehyde 3-phosphate. 2-Deoxy-D-ribose 5-phosphate <=> D-Glyceraldehyde 3-phosphate + Acetaldehyde (R01066, EC 4.1.2.4). Catalysed by deoxyribose-phosphate aldolase: deoC (BAXH7_04086).
  Deoxyribose <=> 2-Deoxy-D-ribose 5-phosphate. 2-Deoxy-D-ribose 5-phosphate + ADP <=> Deoxyribose + ATP (R02750, EC 2.7.1.15). Catalysed by ribokinase: rbsK.

Compounds on the reference map, across all species
Pyruvate; D-Glucose; D-Fructose 6-phosphate; D-Ribose 5-phosphate; D-Glyceraldehyde 3-phosphate; 5-Phospho-alpha-D-ribose 1-diphosphate; D-Ribose; 3-Phospho-D-glycerate; D-Glucono-1,5-lactone; D-Ribulose 5-phosphate; 2-Dehydro-3-deoxy-D-gluconate; beta-D-Glucose; D-Xylulose 5-phosphate; D-Gluconic acid; D-Glycerate; D-Erythrose 4-phosphate; 6-Phospho-D-gluconate; D-Fructose 1,6-bisphosphate; D-Glyceraldehyde; alpha-D-Ribose 1-phosphate; 2-Phospho-D-glycerate; alpha-D-Glucose 6-phosphate; 2-Deoxy-D-ribose 1-phosphate; 2-Deoxy-D-ribose 5-phosphate; D-Ribose 1,5-bisphosphate; beta-D-Glucose 6-phosphate; D-Ribulose 1,5-bisphosphate; 6-Phospho-2-dehydro-D-gluconate; D-Glucono-1,5-lactone 6-phosphate; Deoxyribose; Sedoheptulose; 2-Amino-2-deoxy-D-gluconate; 2-Dehydro-3-deoxy-6-phospho-D-gluconate; Sedoheptulose 7-phosphate; D-arabino-Hex-3-ulose 6-phosphate; 2-Keto-D-gluconic acid; D-Glucosaminate-6-phosphate

Modules complete in this genome
  Formaldehyde assimilation, ribulose monophosphate pathway (M00345)
  Pentose phosphate pathway (Pentose phosphate cycle) (M00004)
  PRPP biosynthesis, ribose-5P => PRPP (M00005)
  Pentose phosphate pathway, oxidative phase, glucose-6P => ribulose-5P (M00006)
  Pentose phosphate pathway, non-oxidative phase, fructose-6P => ribose-5P (M00007)

Related pathways
  Glycolysis / Gluconeogenesis; Pentose and glucuronate interconversions; Galactose metabolism; Purine metabolism; Pyrimidine metabolism; Histidine metabolism; Glyoxylate and dicarboxylate metabolism; Vitamin B6 metabolism
